Clusters of the STRING functional association network
Organism: Laodelphax striatellus

Mixed, incl. RMTs methylate histone arginines, and Brahma complex: A0A482WHR0 (SWIB domain-containing protein); A0A482WIP9 (Uncharacterized protein); A0A482WJF6 (Uncharacterized protein); A0A482WJK9 (Uncharacterized protein); A0A482WL86 (Uncharacterized protein); A0A482WLD7 (Uncharacterized protein); A0A482WMP4 (Uncharacterized protein); A0A482WNB2 (Uncharacterized protein); A0A482WNG9 (Bromo domain-containing protein); A0A482WNY0 (WD_REPEATS_REGION domain-containing protein); A0A482WQ07 (Uncharacterized protein); A0A482WRQ1 (ARID domain-containing protein); A0A482WTP2 (Ubiquitin_4 domain-containing protein); A0A482WVJ2 (Uncharacterized protein); A0A482WXW8 (ARID domain-containing protein); A0A482X2W7 (Uncharacterized protein); A0A482X3E2 (Uncharacterized protein); A0A482X407 (Uncharacterized protein); A0A482X4N2 (Uncharacterized protein); A0A482X6L6 (Uncharacterized protein); A0A482X7W7 (Uncharacterized protein); A0A482X9J6 (HMG box domain-containing protein); A0A482XB83 (Uncharacterized protein); A0A482XCC6 (ARID domain-containing protein); A0A482XEN2 (Uncharacterized protein); A0A482XEP1 (TPR_REGION domain-containing protein); A0A482XES8 (Uncharacterized protein); A0A482XF45 (Uncharacterized protein); A0A482XFQ1 (Protein arginine N-methyltransferase); A0A482XGU6 (PRMT5_C domain-containing protein); A0A482XKP0 (Uncharacterized protein); A0A482XKR4 (Protein arginine N-methyltransferase); A0A482XN74 (Uncharacterized protein); A0A482XNY8 (Uncharacterized protein); A0A482XSA4 (Uncharacterized protein); A0A482XST1 (ARID domain-containing protein); A0A482XVW1 (SWIB domain-containing protein)
Brahma complex, and RMTs methylate histone arginines: A0A482WHR0 (SWIB domain-containing protein); A0A482WIP9 (Uncharacterized protein); A0A482WJF6 (Uncharacterized protein); A0A482WJK9 (Uncharacterized protein); A0A482WLD7 (Uncharacterized protein); A0A482WMP4 (Uncharacterized protein); A0A482WNB2 (Uncharacterized protein); A0A482WNG9 (Bromo domain-containing protein); A0A482WQ07 (Uncharacterized protein); A0A482WRQ1 (ARID domain-containing protein); A0A482WXW8 (ARID domain-containing protein); A0A482X2W7 (Uncharacterized protein); A0A482X3E2 (Uncharacterized protein); A0A482X407 (Uncharacterized protein); A0A482X4N2 (Uncharacterized protein); A0A482X6L6 (Uncharacterized protein); A0A482X7W7 (Uncharacterized protein); A0A482X9J6 (HMG box domain-containing protein); A0A482XCC6 (ARID domain-containing protein); A0A482XEP1 (TPR_REGION domain-containing protein); A0A482XES8 (Uncharacterized protein); A0A482XF45 (Uncharacterized protein); A0A482XKP0 (Uncharacterized protein); A0A482XN74 (Uncharacterized protein); A0A482XNY8 (Uncharacterized protein); A0A482XSA4 (Uncharacterized protein); A0A482XST1 (ARID domain-containing protein); A0A482XVW1 (SWIB domain-containing protein)
Brahma complex, and RMTs methylate histone arginines: A0A482WHR0 (SWIB domain-containing protein); A0A482WIP9 (Uncharacterized protein); A0A482WJF6 (Uncharacterized protein); A0A482WJK9 (Uncharacterized protein); A0A482WNG9 (Bromo domain-containing protein); A0A482WQ07 (Uncharacterized protein); A0A482WRQ1 (ARID domain-containing protein); A0A482WXW8 (ARID domain-containing protein); A0A482X3E2 (Uncharacterized protein); A0A482X4N2 (Uncharacterized protein); A0A482X6L6 (Uncharacterized protein); A0A482X9J6 (HMG box domain-containing protein); A0A482XCC6 (ARID domain-containing protein); A0A482XES8 (Uncharacterized protein); A0A482XF45 (Uncharacterized protein); A0A482XKP0 (Uncharacterized protein); A0A482XN74 (Uncharacterized protein); A0A482XNY8 (Uncharacterized protein); A0A482XSA4 (Uncharacterized protein); A0A482XST1 (ARID domain-containing protein); A0A482XVW1 (SWIB domain-containing protein)
Brahma complex, and SWIB domain: A0A482WHR0 (SWIB domain-containing protein); A0A482WJF6 (Uncharacterized protein); A0A482WJK9 (Uncharacterized protein); A0A482WNG9 (Bromo domain-containing protein); A0A482WQ07 (Uncharacterized protein); A0A482WRQ1 (ARID domain-containing protein); A0A482WXW8 (ARID domain-containing protein); A0A482X4N2 (Uncharacterized protein); A0A482X6L6 (Uncharacterized protein); A0A482X9J6 (HMG box domain-containing protein); A0A482XES8 (Uncharacterized protein); A0A482XKP0 (Uncharacterized protein); A0A482XN74 (Uncharacterized protein); A0A482XSA4 (Uncharacterized protein); A0A482XST1 (ARID domain-containing protein); A0A482XVW1 (SWIB domain-containing protein)
Brahma complex: A0A482WHR0 (SWIB domain-containing protein); A0A482WNG9 (Bromo domain-containing protein); A0A482WQ07 (Uncharacterized protein); A0A482WRQ1 (ARID domain-containing protein); A0A482X4N2 (Uncharacterized protein); A0A482X6L6 (Uncharacterized protein); A0A482X9J6 (HMG box domain-containing protein); A0A482XKP0 (Uncharacterized protein); A0A482XSA4 (Uncharacterized protein); A0A482XST1 (ARID domain-containing protein); A0A482XVW1 (SWIB domain-containing protein)
npBAF complex, and BRK domain: A0A482WQ07 (Uncharacterized protein); A0A482X4N2 (Uncharacterized protein); A0A482X6L6 (Uncharacterized protein); A0A482XSA4 (Uncharacterized protein); A0A482XVW1 (SWIB domain-containing protein)
Peptidyl-arginine N-methylation, and Methylosome: A0A482WL86 (Uncharacterized protein); A0A482XEN2 (Uncharacterized protein); A0A482XFQ1 (Protein arginine N-methyltransferase); A0A482XGU6 (PRMT5_C domain-containing protein); A0A482XKR4 (Protein arginine N-methyltransferase)
Histone H3-K9 demethylation, and Dioxygenase: A0A482WFU5 (Uncharacterized protein); A0A482WPR8 (Bifunctional lysine-specific demethylase and histidyl-hydroxylase); A0A482XFB4 (Uncharacterized protein); A0A482XGW9 (JmjC domain-containing protein); A0A482XNW1 (JmjC domain-containing protein)
Mixed, incl. YEATS family, and Histone H3-K79 methylation: A0A482WKE5 (ANK_REP_REGION domain-containing protein); A0A482X8F2 (Uncharacterized protein); A0A482XF50 (Histone-lysine N-methyltransferase, H3 lysine-79 specific); A0A482XP06 (AHD domain-containing protein); A0A482XQT5 (PHD-type domain-containing protein)
Lipase, and MORN repeat: A0A482WF86 (Lipase domain-containing protein); A0A482WFB0 (Lipase domain-containing protein); A0A482WFP1 (Uncharacterized protein); A0A482WFP9 (Lipase domain-containing protein); A0A482WGW0 (Lipase domain-containing protein); A0A482WI13 (Lipase domain-containing protein); A0A482WIZ2 (Uncharacterized protein); A0A482WK89 (Uncharacterized protein); A0A482WKW6 (Uncharacterized protein); A0A482WL33 (Peptidase S1 domain-containing protein); A0A482WM13 (Lipase domain-containing protein); A0A482WN47 (Lipase domain-containing protein); A0A482WP52 (Lipase domain-containing protein); A0A482WQW6 (Lipase domain-containing protein); A0A482WRC4 (Lipase domain-containing protein); A0A482WT45 (Uncharacterized protein); A0A482WT82 (Uncharacterized protein); A0A482WWH8 (Lipase domain-containing protein); A0A482WYY1 (Uncharacterized protein); A0A482WZT4 (Lipase domain-containing protein); A0A482WZY9 (Uncharacterized protein); A0A482X1M5 (Lipase domain-containing protein); A0A482X2A5 (Lipase domain-containing protein); A0A482X2K2 (Lipase domain-containing protein); A0A482X5B5 (CAP10 domain-containing protein); A0A482XBS8 (Uncharacterized protein); A0A482XCJ5 (Uncharacterized protein); A0A482XE03 (Peptidase S1 domain-containing protein); A0A482XFB8 (Uncharacterized protein); A0A482XG65 (Lipase domain-containing protein); A0A482XGC2 (Uncharacterized protein); A0A482XH24 (Lipase domain-containing protein); A0A482XIJ1 (Lipase domain-containing protein); A0A482XNB2 (Uncharacterized protein); A0A482XQ24 (Lipase domain-containing protein); A0A482XTZ8 (FPL domain-containing protein)
Lipase: A0A482WFB0 (Lipase domain-containing protein); A0A482WFP9 (Lipase domain-containing protein); A0A482WGW0 (Lipase domain-containing protein); A0A482WI13 (Lipase domain-containing protein); A0A482WL33 (Peptidase S1 domain-containing protein); A0A482WM13 (Lipase domain-containing protein); A0A482WN47 (Lipase domain-containing protein); A0A482WP52 (Lipase domain-containing protein); A0A482WQW6 (Lipase domain-containing protein); A0A482WT45 (Uncharacterized protein); A0A482WT82 (Uncharacterized protein); A0A482WWH8 (Lipase domain-containing protein); A0A482X1M5 (Lipase domain-containing protein); A0A482X2A5 (Lipase domain-containing protein); A0A482X2K2 (Lipase domain-containing protein); A0A482X5B5 (CAP10 domain-containing protein); A0A482XBS8 (Uncharacterized protein); A0A482XE03 (Peptidase S1 domain-containing protein); A0A482XG65 (Lipase domain-containing protein); A0A482XH24 (Lipase domain-containing protein); A0A482XIJ1 (Lipase domain-containing protein)
Lipase: A0A482WFB0 (Lipase domain-containing protein); A0A482WFP9 (Lipase domain-containing protein); A0A482WGW0 (Lipase domain-containing protein); A0A482WI13 (Lipase domain-containing protein); A0A482WM13 (Lipase domain-containing protein); A0A482WN47 (Lipase domain-containing protein); A0A482WP52 (Lipase domain-containing protein); A0A482WQW6 (Lipase domain-containing protein); A0A482WT45 (Uncharacterized protein); A0A482WT82 (Uncharacterized protein); A0A482WWH8 (Lipase domain-containing protein); A0A482X2A5 (Lipase domain-containing protein); A0A482X2K2 (Lipase domain-containing protein); A0A482XBS8 (Uncharacterized protein); A0A482XH24 (Lipase domain-containing protein); A0A482XIJ1 (Lipase domain-containing protein)
Lipase: A0A482WFB0 (Lipase domain-containing protein); A0A482WGW0 (Lipase domain-containing protein); A0A482WI13 (Lipase domain-containing protein); A0A482WM13 (Lipase domain-containing protein); A0A482WN47 (Lipase domain-containing protein); A0A482WQW6 (Lipase domain-containing protein); A0A482WT45 (Uncharacterized protein); A0A482WWH8 (Lipase domain-containing protein); A0A482X2K2 (Lipase domain-containing protein); A0A482XIJ1 (Lipase domain-containing protein)
Lipase: A0A482WFB0 (Lipase domain-containing protein); A0A482WGW0 (Lipase domain-containing protein); A0A482WM13 (Lipase domain-containing protein); A0A482WQW6 (Lipase domain-containing protein); A0A482XIJ1 (Lipase domain-containing protein)
Lipase, N-terminal: A0A482WFP9 (Lipase domain-containing protein); A0A482WP52 (Lipase domain-containing protein); A0A482WT82 (Uncharacterized protein); A0A482X2A5 (Lipase domain-containing protein); A0A482XBS8 (Uncharacterized protein); A0A482XH24 (Lipase domain-containing protein)
Glycosyl transferase CAP10 domain, and Lipase, N-terminal: A0A482WL33 (Peptidase S1 domain-containing protein); A0A482X1M5 (Lipase domain-containing protein); A0A482X5B5 (CAP10 domain-containing protein); A0A482XE03 (Peptidase S1 domain-containing protein); A0A482XG65 (Lipase domain-containing protein)
Mixed, incl. MORN repeat, and Photoreceptor connecting cilium: A0A482WFP1 (Uncharacterized protein); A0A482WIZ2 (Uncharacterized protein); A0A482WKW6 (Uncharacterized protein); A0A482WZY9 (Uncharacterized protein); A0A482XFB8 (Uncharacterized protein); A0A482XGC2 (Uncharacterized protein); A0A482XNB2 (Uncharacterized protein)
Mixed, incl. HDL assembly, and Interleukin-7 signaling: A0A482WID2 (Uncharacterized protein); A0A482WJ02 (SET domain-containing protein); A0A482WK66 (Uncharacterized protein); A0A482WNK2 (Uncharacterized protein); A0A482WPC7 (SSD domain-containing protein); A0A482X1F2 (Uncharacterized protein); A0A482XRQ2 (Uncharacterized protein)
Early endosome membrane: A0A482WMH7 (EGF_CA domain-containing protein); A0A482WZX5 (Uncharacterized protein); A0A482XNH1 (Uncharacterized protein); A0A482XNV1 (Uncharacterized protein); A0A482XVB8 (Uncharacterized protein)
Mixed, incl. HDACs deacetylate histones, and Spen paralogue/orthologue C-terminal, metazoa: A0A482WMH3 (Uncharacterized protein); A0A482WMJ6 (Uncharacterized protein); A0A482WN02 (C2H2-type domain-containing protein); A0A482WN79 (TMC domain-containing protein); A0A482WQ23 (Uncharacterized protein); A0A482WV27 (Uncharacterized protein); A0A482WXL7 (C2H2-type domain-containing protein); A0A482WY35 (Uncharacterized protein); A0A482WYD4 (Uncharacterized protein); A0A482XDM3 (Uncharacterized protein); A0A482XIG8 (C2H2-type domain-containing protein); A0A482XQ25 (Uncharacterized protein); A0A482XT31 (Uncharacterized protein)
Mixed, incl. Spen paralogue/orthologue C-terminal, metazoa, and TMC domain: A0A482WN79 (TMC domain-containing protein); A0A482WV27 (Uncharacterized protein); A0A482WY35 (Uncharacterized protein); A0A482WYD4 (Uncharacterized protein); A0A482XT31 (Uncharacterized protein)
Mixed, incl. Enhancer of polycomb-like, and Proximal/distal axis specification: A0A482WMH3 (Uncharacterized protein); A0A482WMJ6 (Uncharacterized protein); A0A482WN02 (C2H2-type domain-containing protein); A0A482WQ23 (Uncharacterized protein); A0A482XIG8 (C2H2-type domain-containing protein); A0A482XQ25 (Uncharacterized protein)
Response to carbon dioxide, and Trehalose receptor: A0A482WMV5 (Gustatory receptor); A0A482WPD9 (Uncharacterized protein); A0A482WRG9 (Uncharacterized protein); A0A482XUZ3 (Uncharacterized protein); A0A482XVK6 (Uncharacterized protein)
HDR through Homologous Recombination (HRR), and Homologous recombination: A0A482WFK2 (ERCC4 domain-containing protein); A0A482WFZ7 (FHA domain-containing protein); A0A482WH73 (Double-strand break repair protein); A0A482WHW4 (Uncharacterized protein); A0A482WI28 (Uncharacterized protein); A0A482WIX3 (RPA_C domain-containing protein); A0A482WKP4 (DNA repair protein RAD51 homolog); A0A482WLC1 (Dna2 domain-containing protein); A0A482WLJ2 (Uncharacterized protein); A0A482WM58 (RECA_2 domain-containing protein); A0A482WMT6 (AAA_11 domain-containing protein); A0A482WQ47 (Uncharacterized protein); A0A482WVN2 (DNA topoisomerase); A0A482WZ67 (BRCT domain-containing protein); A0A482X0K1 (Protein kinase domain-containing protein); A0A482X0M8 (RECA_2 domain-containing protein); A0A482X0N6 (RECA_3 domain-containing protein); A0A482X0V7 (Uncharacterized protein); A0A482X2J0 (Uncharacterized protein); A0A482X3T0 (Uncharacterized protein); A0A482X540 (Uncharacterized protein); A0A482X548 (Uncharacterized protein); A0A482X6Z9 (Rad51 domain-containing protein); A0A482X7C5 (Replication protein A subunit); A0A482X857 (Uncharacterized protein); A0A482X8E3 (Uncharacterized protein); A0A482X8K2 (Uncharacterized protein); A0A482X991 (Uncharacterized protein); A0A482XB14 (Uncharacterized protein); A0A482XBZ8 (DUF1767 domain-containing protein); A0A482XCR8 (Bromo domain-containing protein); A0A482XD61 (Uncharacterized protein); A0A482XEX6 (SAE2 domain-containing protein); A0A482XFT7 (XPA_C domain-containing protein); A0A482XG46 (Uncharacterized protein); A0A482XGL4 (Uncharacterized protein); A0A482XHK5 (Uncharacterized protein); A0A482XHP7 (RECA_2 domain-containing protein); A0A482XJ50 (Uncharacterized protein); A0A482XMB8 (RECA_2 domain-containing protein); A0A482XMJ7 (BTB domain-containing protein); A0A482XN58 (Regulator of telomere elongation helicase 1 homolog); A0A482XNL3 (P53 domain-containing protein); A0A482XNS5 (Uncharacterized protein); A0A482XP67 (Uncharacterized protein); A0A482XQ11 (Zinc-hook domain-containing protein); A0A482XSZ6 (DNA topoisomerase); A0A482XT86 (SAS-6_N domain-containing protein); A0A482XUB1 (DNA topoisomerase); A0A482XUD9 (DNA topoisomerase); A0A482XVP6 (Uncharacterized protein)
Mixed, incl. HDR through Homologous Recombination (HRR), and Nucleotide-excision repair factor 1 complex: A0A482WFK2 (ERCC4 domain-containing protein); A0A482WHW4 (Uncharacterized protein); A0A482WIX3 (RPA_C domain-containing protein); A0A482WKP4 (DNA repair protein RAD51 homolog); A0A482WLC1 (Dna2 domain-containing protein); A0A482WM58 (RECA_2 domain-containing protein); A0A482WMT6 (AAA_11 domain-containing protein); A0A482WVN2 (DNA topoisomerase); A0A482X0M8 (RECA_2 domain-containing protein); A0A482X0N6 (RECA_3 domain-containing protein); A0A482X0V7 (Uncharacterized protein); A0A482X2J0 (Uncharacterized protein); A0A482X3T0 (Uncharacterized protein); A0A482X6Z9 (Rad51 domain-containing protein); A0A482X7C5 (Replication protein A subunit); A0A482X8E3 (Uncharacterized protein); A0A482X8K2 (Uncharacterized protein); A0A482XB14 (Uncharacterized protein); A0A482XBZ8 (DUF1767 domain-containing protein); A0A482XCR8 (Bromo domain-containing protein); A0A482XFT7 (XPA_C domain-containing protein); A0A482XG46 (Uncharacterized protein); A0A482XHK5 (Uncharacterized protein); A0A482XHP7 (RECA_2 domain-containing protein); A0A482XJ50 (Uncharacterized protein); A0A482XMB8 (RECA_2 domain-containing protein); A0A482XMJ7 (BTB domain-containing protein); A0A482XNS5 (Uncharacterized protein); A0A482XSZ6 (DNA topoisomerase); A0A482XT86 (SAS-6_N domain-containing protein); A0A482XUB1 (DNA topoisomerase); A0A482XUD9 (DNA topoisomerase); A0A482XVP6 (Uncharacterized protein)
Mixed, incl. Homologous DNA Pairing and Strand Exchange, and Topoisomerase: A0A482WHW4 (Uncharacterized protein); A0A482WIX3 (RPA_C domain-containing protein); A0A482WKP4 (DNA repair protein RAD51 homolog); A0A482WLC1 (Dna2 domain-containing protein); A0A482WM58 (RECA_2 domain-containing protein); A0A482WVN2 (DNA topoisomerase); A0A482X0M8 (RECA_2 domain-containing protein); A0A482X0N6 (RECA_3 domain-containing protein); A0A482X2J0 (Uncharacterized protein); A0A482X3T0 (Uncharacterized protein); A0A482X6Z9 (Rad51 domain-containing protein); A0A482X7C5 (Replication protein A subunit); A0A482X8K2 (Uncharacterized protein); A0A482XB14 (Uncharacterized protein); A0A482XBZ8 (DUF1767 domain-containing protein); A0A482XG46 (Uncharacterized protein); A0A482XHP7 (RECA_2 domain-containing protein); A0A482XJ50 (Uncharacterized protein); A0A482XMB8 (RECA_2 domain-containing protein); A0A482XNS5 (Uncharacterized protein); A0A482XSZ6 (DNA topoisomerase); A0A482XT86 (SAS-6_N domain-containing protein); A0A482XUB1 (DNA topoisomerase); A0A482XUD9 (DNA topoisomerase); A0A482XVP6 (Uncharacterized protein)
Mixed, incl. HDR through Single Strand Annealing (SSA), and Topoisomerase: A0A482WHW4 (Uncharacterized protein); A0A482WIX3 (RPA_C domain-containing protein); A0A482WLC1 (Dna2 domain-containing protein); A0A482WVN2 (DNA topoisomerase); A0A482X2J0 (Uncharacterized protein); A0A482X3T0 (Uncharacterized protein); A0A482X7C5 (Replication protein A subunit); A0A482X8K2 (Uncharacterized protein); A0A482XB14 (Uncharacterized protein); A0A482XBZ8 (DUF1767 domain-containing protein); A0A482XG46 (Uncharacterized protein); A0A482XJ50 (Uncharacterized protein); A0A482XNS5 (Uncharacterized protein); A0A482XSZ6 (DNA topoisomerase); A0A482XT86 (SAS-6_N domain-containing protein); A0A482XUB1 (DNA topoisomerase); A0A482XUD9 (DNA topoisomerase)
HDR through Single Strand Annealing (SSA), and Four-way junction helicase activity: A0A482WHW4 (Uncharacterized protein); A0A482WIX3 (RPA_C domain-containing protein); A0A482WVN2 (DNA topoisomerase); A0A482X3T0 (Uncharacterized protein); A0A482X7C5 (Replication protein A subunit); A0A482XB14 (Uncharacterized protein); A0A482XBZ8 (DUF1767 domain-containing protein); A0A482XG46 (Uncharacterized protein); A0A482XJ50 (Uncharacterized protein); A0A482XNS5 (Uncharacterized protein); A0A482XT86 (SAS-6_N domain-containing protein); A0A482XUD9 (DNA topoisomerase)
DNA replication factor A complex, and DNA topoisomerase, type IA, domain 2: A0A482WHW4 (Uncharacterized protein); A0A482WIX3 (RPA_C domain-containing protein); A0A482WVN2 (DNA topoisomerase); A0A482X7C5 (Replication protein A subunit); A0A482XNS5 (Uncharacterized protein)
MSL complex, and Protein phosphatase: A0A482WH79 (PEHE domain-containing protein); A0A482WIF7 (Uncharacterized protein); A0A482WQJ4 (Protein phosphatase); A0A482WRE2 (PEHE domain-containing protein); A0A482WU38 (Uncharacterized protein); A0A482WZM9 (Uncharacterized protein); A0A482X285 (MRG domain-containing protein); A0A482XCB2 (RING-type domain-containing protein); A0A482XEB8 (Histone acetyltransferase); A0A482XKL6 (Uncharacterized protein)
DNA recombination and repair protein Rad51-like, C-terminal: A0A482WKP4 (DNA repair protein RAD51 homolog); A0A482WM58 (RECA_2 domain-containing protein); A0A482X6Z9 (Rad51 domain-containing protein); A0A482XHP7 (RECA_2 domain-containing protein); A0A482XMB8 (RECA_2 domain-containing protein); A0A482XVP6 (Uncharacterized protein)
Restriction endonuclease type II-like, and UV-damage excision repair: A0A482WFK2 (ERCC4 domain-containing protein); A0A482X0V7 (Uncharacterized protein); A0A482X8E3 (Uncharacterized protein); A0A482XCR8 (Bromo domain-containing protein); A0A482XFT7 (XPA_C domain-containing protein); A0A482XHK5 (Uncharacterized protein); A0A482XMJ7 (BTB domain-containing protein)
Histone H4-K16 acetylation: A0A482WH79 (PEHE domain-containing protein); A0A482WRE2 (PEHE domain-containing protein); A0A482X285 (MRG domain-containing protein); A0A482XCB2 (RING-type domain-containing protein); A0A482XEB8 (Histone acetyltransferase)
Recruitment and ATM-mediated phosphorylation of repair and signaling proteins at DNA double strand breaks, and Double-strand break repair via single-strand annealing: A0A482WFZ7 (FHA domain-containing protein); A0A482WH73 (Double-strand break repair protein); A0A482WI28 (Uncharacterized protein); A0A482WLJ2 (Uncharacterized protein); A0A482WQ47 (Uncharacterized protein); A0A482WZ67 (BRCT domain-containing protein); A0A482X0K1 (Protein kinase domain-containing protein); A0A482X540 (Uncharacterized protein); A0A482X857 (Uncharacterized protein); A0A482X991 (Uncharacterized protein); A0A482XD61 (Uncharacterized protein); A0A482XEX6 (SAE2 domain-containing protein); A0A482XGL4 (Uncharacterized protein); A0A482XN58 (Regulator of telomere elongation helicase 1 homolog); A0A482XNL3 (P53 domain-containing protein); A0A482XP67 (Uncharacterized protein); A0A482XQ11 (Zinc-hook domain-containing protein)
Mre11 complex, and BRCA1-BARD1 complex: A0A482WFZ7 (FHA domain-containing protein); A0A482WH73 (Double-strand break repair protein); A0A482WQ47 (Uncharacterized protein); A0A482X540 (Uncharacterized protein); A0A482XEX6 (SAE2 domain-containing protein); A0A482XP67 (Uncharacterized protein); A0A482XQ11 (Zinc-hook domain-containing protein)
Meiotic DNA double-strand break processing, and Tau-protein kinase activity: A0A482WLJ2 (Uncharacterized protein); A0A482X0K1 (Protein kinase domain-containing protein); A0A482X857 (Uncharacterized protein); A0A482XD61 (Uncharacterized protein); A0A482XGL4 (Uncharacterized protein)
Mismatched DNA binding: A0A482WMW9 (Uncharacterized protein); A0A482WTI7 (DNA_mis_repair domain-containing protein); A0A482WUZ6 (DNA mismatch repair protein); A0A482XAD5 (Uncharacterized protein); A0A482XE00 (DNA_MISMATCH_REPAIR_2 domain-containing protein); A0A482XJM3 (DNA_MISMATCH_REPAIR_2 domain-containing protein); A0A482XPL3 (HMG box domain-containing protein); A0A482XR66 (Uncharacterized protein); A0A482XRP2 (Uncharacterized protein); A0A482XSV9 (Uncharacterized protein)
Mismatch repair complex: A0A482WTI7 (DNA_mis_repair domain-containing protein); A0A482WUZ6 (DNA mismatch repair protein); A0A482XJM3 (DNA_MISMATCH_REPAIR_2 domain-containing protein); A0A482XRP2 (Uncharacterized protein); A0A482XSV9 (Uncharacterized protein)
Lagging Strand Synthesis, and DNA polymerase complex: A0A482WFN1 (DNA primase large subunit); A0A482WFP7 (Uncharacterized protein); A0A482WL41 (UmuC domain-containing protein); A0A482WQS9 (AAA domain-containing protein); Fen1 (Flap endonuclease 1); A0A482WRW2 (Uncharacterized protein); A0A482WSF3 (Uncharacterized protein); A0A482WU83 (DNA ligase); A0A482WX62 (Uncharacterized protein); A0A482WXH1 (HORMA domain-containing protein); A0A482WXY9 (Cell cycle checkpoint control protein); A0A482WYJ6 (Uncharacterized protein); A0A482WZV7 (DNA polymerase); A0A482X1R7 (Uncharacterized protein); A0A482X2E1 (UBIQUITIN_CONJUGAT_2 domain-containing protein); A0A482X4Q2 (zf-4CXXC_R1 domain-containing protein); A0A482X543 (PCNA_N domain-containing protein); A0A482X673 (DNA polymerase); A0A482X6K8 (Uncharacterized protein); A0A482X8F5 (DNA primase); A0A482X9J7 (DNA polymerase epsilon subunit); A0A482X9M9 (DNA polymerase); A0A482XA33 (AAA domain-containing protein); A0A482XAW4 (AAA domain-containing protein); A0A482XAZ0 (Rep_fac_C domain-containing protein); A0A482XCB4 (DNA polymerase alpha subunit B); A0A482XD97 (Replication factor C subunit 1); A0A482XEL4 (DNA repair protein REV1); A0A482XEM1 (Uncharacterized protein); A0A482XGK8 (AAA domain-containing protein); A0A482XGX3 (UmuC domain-containing protein); A0A482XKB0 (AAA domain-containing protein); A0A482XKZ8 (DNA polymerase epsilon catalytic subunit); A0A482XL93 (CBFD_NFYB_HMF domain-containing protein); A0A482XLB7 (Uncharacterized protein); A0A482XLE5 (CBFD_NFYB_HMF domain-containing protein); A0A482XNJ9 (Checkpoint protein); A0A482XQ85 (TNFR-Cys domain-containing protein); A0A482XQR5 (Uncharacterized protein); A0A482XR40 (Proliferating cell nuclear antigen); A0A482XRX1 (DNA_pol_B_exo1 domain-containing protein); A0A482XSR6 (UmuC domain-containing protein); A0A482XUA7 (Uncharacterized protein); A0A482XUZ9 (Uncharacterized protein)
